# Nucleotide metabolism > deoxynucleotides > biosynthesis > thymidylate synthase

Organism: Secale cereale
Source: MapMan bin assignment (PLAZA 5.0)

Genes assigned to this bin (2):
- GWHGASIY011524
- GWHGASIY043737

Identifier: 6.3.1.2
Parent bin: Nucleotide metabolism > deoxynucleotides > biosynthesis
